ADP-L-glycero-beta-D-manno-heptose biosynthesis in Paraburkholderia caffeinitolerans

Class: Nucleotide-sugar biosynthesis. Proteins placed by automatic annotation (unreviewed entries).

Sub-pathway: ADP-L-glycero-beta-D-manno-heptose from D-glycero-beta-D-manno-heptose 7-phosphate
Step 4 of 4: ADP-glyceromanno-heptose 6-epimerase (EC 5.1.3.20). Genes: hldD (LMG28688_02417, A0A6J5FTN0)
  ADP-D-glycero-beta-D-manno-heptose = ADP-L-glycero-beta-D-manno-heptose [RHEA:17577]
